Organism: Micromonospora pattaloongensis. Proteins placed by automatic annotation (unreviewed entries).

Sub-pathway: N(2)-acetyl-L-ornithine from L-glutamate
Step 1 of 4: amino-acid N-acetyltransferase (EC 2.3.1.1); glutamate N-acetyltransferase (EC 2.3.1.35). Genes: argJ (SAMN05444365_1109, A0A1H3S196)
  L-glutamate + acetyl-CoA = N-acetyl-L-glutamate + CoA + H(+) [RHEA:24292]
  N(2)-acetyl-L-ornithine + L-glutamate = N-acetyl-L-glutamate + L-ornithine [RHEA:15349]
Step 2 of 4: acetylglutamate kinase (EC 2.7.2.8). Genes: argB (SAMN05444365_1108, A0A1H3S1Y3)
  N-acetyl-L-glutamate + ATP = N-acetyl-L-glutamyl 5-phosphate + ADP [RHEA:14629]
Step 3 of 4: N-acetyl-gamma-glutamyl-phosphate reductase (EC 1.2.1.38). Genes: argC (SAMN05444365_11010, A0A1H3S238)
  N-acetyl-L-glutamate 5-semialdehyde + phosphate + NADP(+) = N-acetyl-L-glutamyl 5-phosphate + NADPH + H(+) [RHEA:21588]
Step 4 of 4: acetylornithine transaminase (EC 2.6.1.11). Genes: argD (SAMN05444365_1107, A0A1H3S1J0)
  N(2)-acetyl-L-ornithine + 2-oxoglutarate = N-acetyl-L-glutamate 5-semialdehyde + L-glutamate [RHEA:18049]

Sub-pathway: carbamoyl phosphate from bicarbonate
Step 1 of 1: carbamoyl-phosphate synthase (glutamine-hydrolyzing) (EC 6.3.5.5). Genes: carA (SAMN05444365_11044, A0A1H3S5K3)
  hydrogencarbonate + L-glutamine + 2 ATP + H2O = carbamoyl phosphate + L-glutamate + 2 ADP + phosphate + 2 H(+) [RHEA:18633]
  L-glutamine + H2O = L-glutamate + NH4(+) [RHEA:15889]
Step 1 of 1: carbamoyl-phosphate synthase (glutamine-hydrolyzing) (EC 6.3.5.5); carbamoyl-phosphate synthase (ammonia) (EC 6.3.4.16). Genes: carB (SAMN05444365_11043, A0A1H3S5I4)
  hydrogencarbonate + L-glutamine + 2 ATP + H2O = carbamoyl phosphate + L-glutamate + 2 ADP + phosphate + 2 H(+) [RHEA:18633]
  hydrogencarbonate + NH4(+) + 2 ATP = carbamoyl phosphate + 2 ADP + phosphate + 2 H(+) [RHEA:18029]

Sub-pathway: L-arginine from L-ornithine and carbamoyl phosphate
Step 2 of 3: argininosuccinate synthase (EC 6.3.4.5). Genes: argG (SAMN05444365_1104, A0A1H3S1I7)
  L-citrulline + L-aspartate + ATP = 2-(N(omega)-L-arginino)succinate + AMP + diphosphate + H(+) [RHEA:10932]
Step 3 of 3: argininosuccinate lyase (EC 4.3.2.1). Genes: argH (SAMN05444365_1103, A0A1H3S1Q3)
  2-(N(omega)-L-arginino)succinate = fumarate + L-arginine [RHEA:24020]

Not placed at a step:
Other members. Genes: argR (SAMN05444365_1105, A0A1H3S3M3)

Pathway: L-arginine biosynthesis (amino-acid biosynthesis) in Micromonospora pattaloongensis.
